One subsystem of EMBL GEMs Aggregatibacter actinomycetemcomitans 624, a genome-scale metabolic model of Aggregatibacter actinomycetemcomitans 624: 27 reactions and 21 genes.
The model file names no subsystems; reactions are grouped by the subsystem or pathway that their identifiers have in BiGG, VMH, KEGG or MetaCyc, so a group may be only a fragment of its pathway.

1. L-alanyl-gamma-L-glutamate peptidase, EC 3.4.13.18
   L-alanine-L-glutamate + H2O -> L-Alanine + L-Glutamate  (cytosol)
   Genes: WP_005540679.1

2. Murein D,D-endopeptidase (murein3px4p) (periplasm)
   H2O + Two disacharide linked murein units, tripeptide crosslinked tetrapeptide (A2pm->D-ala) (middle of chain) -> Two linked disacharide tetrapeptide and tripeptide murein units (uncrosslinked, middle of chain)  (periplasm)
   Genes: WP_005538862.1 or WP_005542428.1 or WP_014702216.1

3. Murein lytic transglycosylase (murein4p3p) (periplasm)
   Two linked disacharide tetrapeptide and tripeptide murein units (uncrosslinked, middle of chain) -> N-Acetyl-D-glucosamine(anhydrous)N-Acetylmuramyl-tripeptide + N-Acetyl-D-glucosamine(anhydrous)N-Acetylmuramyl-tetrapeptide  (periplasm)
   Genes: WP_005542678.1 or WP_005542929.1 or WP_005543719.1 or WP_005549378.1 or WP_032997093.1

4. N-Acetyl-D-glucosamine(anhydrous)N-Acetylmuramyl-tripeptide amidase (periplasm)
   N-Acetyl-D-glucosamine(anhydrous)N-Acetylmuramyl-tripeptide + H2O -> L-alanine-D-glutamate-meso-2,6-diaminoheptanedioate + N-Acetyl-D-glucosamine(anhydrous)N-Acetylmuramic acid  (periplasm)
   Genes: WP_061866590.1

5. GlcNAc-anhMurNAc transport in via proton symport (periplasm)
   N-Acetyl-D-glucosamine(anhydrous)N-Acetylmuramic acid [periplasm] + H+ [periplasm] -> N-Acetyl-D-glucosamine(anhydrous)N-Acetylmuramic acid [cytosol] + H+ [cytosol]
   Genes: WP_005539255.1

6. N-Acetyl-D-glucosamine(anhydrous)N-Acetylmuramyl beta -1,4-N-acetylglucosaminidase
   N-Acetyl-D-glucosamine(anhydrous)N-Acetylmuramic acid + H2O -> N-Acetyl-D-glucosamine + 1,6-anhydrous-N-Acetylmuramate  (cytosol)
   Genes: WP_005544093.1

7. N-acetylglucosamine kinase, EC 2.7.1.59
   N-Acetyl-D-glucosamine + ATP -> N-Acetyl-D-glucosamine 6-phosphate + ADP + H+  (cytosol)
   Genes: WP_005542412.1

8. 1,6-anhydrous-N-Acetylmuramate kinase
   1,6-anhydrous-N-Acetylmuramate + ATP + H2O -> N-acetylmuramate 6-phosphate + ADP + H+  (cytosol)
   Genes: WP_005539545.1

9. GlcNAc-anhMurNAc tripeptide transport in via proton symport (periplasm)
   N-Acetyl-D-glucosamine(anhydrous)N-Acetylmuramyl-tripeptide [periplasm] + H+ [periplasm] -> N-Acetyl-D-glucosamine(anhydrous)N-Acetylmuramyl-tripeptide [cytosol] + H+ [cytosol]
   Genes: WP_005539255.1

10. N-Acetyl-D-glucosamine(anhydrous)N-Acetylmuramyl-tripeptide amidase
   N-Acetyl-D-glucosamine(anhydrous)N-Acetylmuramyl-tripeptide + H2O -> L-alanine-D-glutamate-meso-2,6-diaminoheptanedioate + N-Acetyl-D-glucosamine(anhydrous)N-Acetylmuramic acid  (cytosol)
   Genes: WP_005540460.1

11. UDP-N-acetylmuramate:L-alanyl-gamma-D-glutamyl-meso-diaminopimelate ligase
   L-alanine-D-glutamate-meso-2,6-diaminoheptanedioate + ATP + UDP-N-acetylmuramate -> ADP + H+ + Phosphate + UDP-N-acetylmuramoyl-L-alanyl-D-gamma-glutamyl-meso-2,6-diaminopimelate  (cytosol)
   Genes: WP_032997091.1

12. N-Acetyl-D-glucosamine(anhydrous)N-Acetylmuramyl-tripeptide beta -1,4-N-acetylglucosaminidase
   N-Acetyl-D-glucosamine(anhydrous)N-Acetylmuramyl-tripeptide + H2O -> N-Acetyl-D-glucosamine + 1,6-anhydrous-N-Acetylmuramyl-tripeptide  (cytosol)
   Genes: WP_005544093.1

13. Anhydrous-N-Acetylmuramyl-tripeptide amidase
   1,6-anhydrous-N-Acetylmuramyl-tripeptide + H2O -> L-alanine-D-glutamate-meso-2,6-diaminoheptanedioate + 1,6-anhydrous-N-Acetylmuramate  (cytosol)
   Genes: WP_005540460.1

14. N-Acetyl-D-glucosamine(anhydrous)N-Acetylmuramyl-tetrapeptide amidase (periplasm)
   N-Acetyl-D-glucosamine(anhydrous)N-Acetylmuramyl-tetrapeptide + H2O -> L-alanine-D-glutamate-meso-2,6-diaminoheptanedioate-D-alanine + N-Acetyl-D-glucosamine(anhydrous)N-Acetylmuramic acid  (periplasm)
   Genes: WP_061866590.1

15. GlcNAc-anhMurNAc tetrapeptide transport in via proton symport (periplasm)
   N-Acetyl-D-glucosamine(anhydrous)N-Acetylmuramyl-tetrapeptide [periplasm] + H+ [periplasm] -> N-Acetyl-D-glucosamine(anhydrous)N-Acetylmuramyl-tetrapeptide [cytosol] + H+ [cytosol]
   Genes: WP_005539255.1

16. N-Acetyl-D-glucosamine(anhydrous)N-Acetylmuramyl-tetrapeptide amidase
   N-Acetyl-D-glucosamine(anhydrous)N-Acetylmuramyl-tetrapeptide + H2O -> L-alanine-D-glutamate-meso-2,6-diaminoheptanedioate-D-alanine + N-Acetyl-D-glucosamine(anhydrous)N-Acetylmuramic acid  (cytosol)
   Genes: WP_005540460.1

17. UDP-N-acetylmuramate:L-alanyl-gamma-D-glutamyl-meso-diaminopimelate-D-alanine ligase
   L-alanine-D-glutamate-meso-2,6-diaminoheptanedioate-D-alanine + ATP + UDP-N-acetylmuramate -> ADP + H+ + Phosphate + UDP-N-acetylmuramoyl-L-alanyl-D-gamma-glutamyl-meso-2,6-diaminopimelate-D-alanine  (cytosol)
   Genes: WP_032997091.1

18. UDP-N-acetylmuramoyl-L-alanyl-D-gamma-glutamyl-meso-2,6-diaminopimelate-D-alanine L,D-carboxypeptidase
   H2O + UDP-N-acetylmuramoyl-L-alanyl-D-gamma-glutamyl-meso-2,6-diaminopimelate-D-alanine -> D-Alanine + UDP-N-acetylmuramoyl-L-alanyl-D-gamma-glutamyl-meso-2,6-diaminopimelate  (cytosol)

19. N-Acetyl-D-glucosamine(anhydrous)N-Acetylmuramyl-tetrapeptide beta -1,4-N-acetylglucosaminidase
   N-Acetyl-D-glucosamine(anhydrous)N-Acetylmuramyl-tetrapeptide + H2O -> N-Acetyl-D-glucosamine + 1,6-anhydrous-N-Acetylmuramyl-tetrapeptide  (cytosol)
   Genes: WP_005544093.1

20. Anhydrous-N-Acetylmuramyl-tetrapeptide amidase
   1,6-anhydrous-N-Acetylmuramyl-tetrapeptide + H2O -> L-alanine-D-glutamate-meso-2,6-diaminoheptanedioate-D-alanine + 1,6-anhydrous-N-Acetylmuramate  (cytosol)
   Genes: WP_005540460.1

21. Murein D,D-endopeptidase (murein5px4p) (periplasm)
   H2O + Two disacharide linked murein units, pentapeptide crosslinked tetrapeptide (A2pm->D-ala) (middle of chain) -> Two linked disacharide pentapeptide and tetrapeptide murein units (uncrosslinked, middle of chain)  (periplasm)
   Genes: WP_005538862.1 or WP_005542428.1 or WP_014702216.1

22. Murein D,D-endopeptidase (murein4px4px4p) (periplasm)
   H2O + Three disacharide linked murein units (tetrapeptide crosslinked tetrapeptide (A2pm->D-ala) & tetrapeptide corsslinked tetrapeptide (A2pm->D-ala)) (middle of chain) -> Three disacharide linked murein units (tetrapeptide crosslinked tetrapeptide (A2pm->D-ala), one uncrosslinked tetrapaptide) (middle of chain)  (periplasm)
   Genes: WP_005538862.1 or WP_005542428.1 or WP_014702216.1

23. Murein lytic transglycosylase (murein4px4p4p) (periplasm)
   Three disacharide linked murein units (tetrapeptide crosslinked tetrapeptide (A2pm->D-ala), one uncrosslinked tetrapaptide) (middle of chain) -> N-Acetyl-D-glucosamine(anhydrous)N-Acetylmuramyl-tetrapeptide + Two disacharide linked murein units, tetrapeptide corsslinked tetrapeptide (A2pm->D-ala) (middle of chain)  (periplasm)
   Genes: WP_005542678.1 or WP_005542929.1 or WP_005543719.1 or WP_005549378.1 or WP_032997093.1

24. Murein D,D-endopeptidase (murein4px4p) (periplasm)
   H2O + Two disacharide linked murein units, tetrapeptide corsslinked tetrapeptide (A2pm->D-ala) (middle of chain) -> Two linked disacharide tetrapeptide murein units (uncrosslinked, middle of chain)  (periplasm)
   Genes: WP_005538862.1 or WP_005542428.1 or WP_014702216.1

25. Murein lytic transglycosylase (murein4p4p) (periplasm)
   Two linked disacharide tetrapeptide murein units (uncrosslinked, middle of chain) -> 2 N-Acetyl-D-glucosamine(anhydrous)N-Acetylmuramyl-tetrapeptide  (periplasm)
   Genes: WP_005542678.1 or WP_005542929.1 or WP_005543719.1 or WP_005549378.1 or WP_032997093.1

26. Murein L,D-endopeptidase (murein5px3p) (periplasm)
   H2O + Two disacharide linked murein units, pentapeptide corsslinked tripeptide (A2pm->A2pm) (middle of chain) -> Two linked disacharide pentapeptide and tripeptide murein units (uncrosslinked, middle of chain)  (periplasm)
   Genes: WP_005538518.1 or WP_005542388.1 or WP_005543994.1 or WP_005554018.1 or WP_014702467.1

27. Murein lytic transglycosylase (murein3p3p) (periplasm)
   Two linked disacharide tripeptide murein units (uncrosslinked, middle of chain) -> 2 N-Acetyl-D-glucosamine(anhydrous)N-Acetylmuramyl-tripeptide  (periplasm)
   Genes: WP_005542678.1 or WP_005542929.1 or WP_005543719.1 or WP_005549378.1 or WP_032997093.1

Genes: WP_005542412.1, WP_005540460.1, WP_061866590.1, WP_005544093.1, WP_005539255.1, WP_005539545.1, WP_005540679.1, WP_005538862.1, WP_005542428.1, WP_014702216.1, WP_005538518.1, WP_005542388.1, WP_005543994.1, WP_005554018.1, WP_014702467.1, WP_005542678.1, WP_005542929.1, WP_005543719.1, WP_005549378.1, WP_032997093.1, WP_032997091.1

Subsystem: Murein Recycling